Organism: Gillisia limnaea DSM 15749. Proteins placed by automatic annotation (unreviewed entries).

Member: 6-carboxytetrahydropterin synthase (EC 4.1.2.50). Genes: Gilli_2026 (H2BTP4), Gilli_0964 (H2BU54)
  7,8-dihydroneopterin 3'-triphosphate + H2O = 6-carboxy-5,6,7,8-tetrahydropterin + triphosphate + acetaldehyde + 2 H(+) [RHEA:27966]
Member: 7-carboxy-7-deazaguanine synthase (EC 4.3.99.3). Genes: queE (Gilli_1540, H2BY95)
  6-carboxy-5,6,7,8-tetrahydropterin + H(+) = 7-carboxy-7-carbaguanine + NH4(+) [RHEA:27974]

Pathway: 7-cyano-7-deazaguanine biosynthesis (purine metabolism) in Gillisia limnaea DSM 15749.
